A KEGG organism pathway
Organism: Pseudomonas serboccidentalis (Prokaryotes > Bacteria > other Gammaproteobacteria > Pseudomonas)
Projected from a reference pathway through KEGG orthologs, so not all of it need apply to this organism.
Only part of this genome's gene assignments is listed here.

## Reactions
Daidzin => Daidzein. Daidzin + H2O <=> Daidzein + beta-D-Glucose (R13051, EC 3.2.1.21). Catalysed by beta-glucosidase: bglX (NN484_03045).
Genistin => Genistein. Genistin + H2O <=> Genistein + beta-D-Glucose (R13052, EC 3.2.1.21). Catalysed by beta-glucosidase: bglX.
Isoquercitrin => Quercetin. Isoquercitrin + H2O <=> Quercetin + beta-D-Glucose (R13065, EC 3.2.1.21). Catalysed by beta-glucosidase: bglX.
Naringenin 7-O-beta-D-glucoside => Naringenin. Naringenin 7-O-beta-D-glucoside + H2O <=> Naringenin + beta-D-Glucose (R13081, EC 3.2.1.21). Catalysed by beta-glucosidase: bglX.

Name of this pathway: Degradation of flavonoids - Pseudomonas serboccidentalis
KEGG pathway plis00946
Class: Metabolism > Biosynthesis of other secondary metabolites
